# Arginine biosynthesis - Halanaerobium hydrogeniformans
KEGG pathway has00220
Organism: Halanaerobium hydrogeniformans (Prokaryotes > Bacteria > Clostridia > Halanaerobium)
Derived from the reference map by orthology, which does not show that the pathway is active here.
Class: Metabolism > Amino acid metabolism

Arginine biosynthesis, ornithine => arginine (module M00844, complete in this genome)
1. Carbamoyl phosphate + L-Ornithine => L-Citrulline. Carbamoyl phosphate + L-Ornithine <=> Orthophosphate + L-Citrulline (R01398, EC 2.1.3.3). Catalysed by ornithine carbamoyltransferase: Halsa_1700, Halsa_2110.
2. L-Citrulline + L-Aspartate => N-(L-Arginino)succinate. ATP + L-Citrulline + L-Aspartate <=> AMP + Diphosphate + N-(L-Arginino)succinate (R01954, EC 6.3.4.5). Catalysed by argininosuccinate synthase: Halsa_0733.
3. N-(L-Arginino)succinate => L-Arginine + Fumarate. N-(L-Arginino)succinate <=> Fumarate + L-Arginine (R01086, EC 4.3.2.1). Catalysed by argininosuccinate lyase: Halsa_0734.

Arginine biosynthesis, glutamate => acetylcitrulline => arginine (module M00845, partly present)
1. L-Glutamate => N-Acetyl-L-glutamate. Reaction R00259. No gene is listed for this step.
2. N-Acetyl-L-glutamate => N-Acetyl-L-glutamate 5-phosphate. ATP + N-Acetyl-L-glutamate <=> ADP + N-Acetyl-L-glutamate 5-phosphate (R02649, EC 2.7.2.8). Catalysed by acetylglutamate kinase: Halsa_0762.
3. N-Acetyl-L-glutamate 5-phosphate => N-Acetyl-L-glutamate 5-semialdehyde. N-Acetyl-L-glutamate 5-semialdehyde + Orthophosphate + NADP+ <=> N-Acetyl-L-glutamate 5-phosphate + NADPH + H+ (R03443, EC 1.2.1.38). Catalysed by N-acetyl-gamma-glutamyl-phosphate reductase: Halsa_0761.
4. N-Acetyl-L-glutamate 5-semialdehyde => N-Acetylornithine. N-Acetylornithine + 2-Oxoglutarate <=> N-Acetyl-L-glutamate 5-semialdehyde + L-Glutamate (R02283, EC 2.6.1.11). Catalysed by acetylornithine/N-succinyldiaminopimelate aminotransferase: Halsa_0763, Halsa_1222.
5. N-Acetylornithine + Carbamoyl phosphate => N-Acetyl-L-citrulline. Reaction R07245. No gene is listed for this step.
6. N-Acetyl-L-citrulline => L-Citrulline. Reaction R09107. No gene is listed for this step.
7. L-Citrulline + L-Aspartate => N-(L-Arginino)succinate. Reaction R01954 (Halsa_0733), as in step 2 of module M00844.
8. N-(L-Arginino)succinate => L-Arginine + Fumarate. Reaction R01086 (Halsa_0734), as in step 3 of module M00844.

Ornithine-ammonia cycle (module M00978, partly present)
1. Ammonia => L-Glutamine. ATP + L-Glutamate + Ammonia <=> ADP + Orthophosphate + L-Glutamine (R00253, EC 6.3.1.2). Catalysed by glutamine synthetase: Halsa_0204, Halsa_1146, Halsa_2001.
2. L-Glutamine => Carbamoyl phosphate. 2 ATP + L-Glutamine + HCO3- + H2O <=> 2 ADP + Orthophosphate + L-Glutamate + Carbamoyl phosphate (R00575, EC 6.3.5.5). Catalysed by carbamoyl-phosphate synthase large subunit: Halsa_0200, Halsa_1766; carbamoyl-phosphate synthase small subunit: Halsa_1767.
3. Carbamoyl phosphate => L-Citrulline. Reaction R01398 (Halsa_1700, Halsa_2110), as in step 1 of module M00844.
4. L-Citrulline => N-(L-Arginino)succinate. Reaction R01954 (Halsa_0733), as in step 2 of module M00844.
5. N-(L-Arginino)succinate => L-Arginine. Reaction R01086 (Halsa_0734), as in step 3 of module M00844.
6. L-Arginine => CO2 + Ammonia. Reaction R13308. No gene is listed for this step.

Further reactions
* L-Glutamate <=> Ammonia. L-Glutamate + NADP+ + H2O <=> 2-Oxoglutarate + Ammonia + NADPH + H+ (R00248, EC 1.4.1.4). Catalysed by glutamate dehydrogenase (NADP+): Halsa_1217.
* L-Glutamine => Ammonia. L-Glutamine + H2O <=> L-Glutamate + Ammonia (R00256, EC 6.3.5.5). Catalysed by carbamoyl-phosphate synthase large subunit: Halsa_0200, Halsa_1766; carbamoyl-phosphate synthase small subunit: Halsa_1767.
* 2-Oxoglutarate => L-Glutamate. L-Alanine + 2-Oxoglutarate <=> Pyruvate + L-Glutamate (R00258, EC 2.6.1.2). Catalysed by alanine-synthesizing transaminase: Halsa_0698.
* 2-Oxoglutarate => L-Glutamate. L-Aspartate + 2-Oxoglutarate <=> Oxaloacetate + L-Glutamate (R00355, EC 2.6.1.1). Catalysed by aspartate aminotransferase: Halsa_1396.

Compounds on the reference map, across all species
CO2; Ammonia; L-Glutamate; 2-Oxoglutarate; L-Aspartate; L-Arginine; L-Glutamine; L-Ornithine; Urea; Fumarate; Carbamoyl phosphate; L-Citrulline; N-Acetylornithine; N-Acetyl-L-glutamate; Urea-1-carboxylate; N-Acetyl-L-glutamate 5-semialdehyde; N-(L-Arginino)succinate; N-Acetyl-L-glutamate 5-phosphate; N-Acetyl-L-citrulline; LysW-L-glutamate; LysW-L-glutamyl 5-phosphate; LysW-L-glutamate 5-semialdehyde; LysW-L-ornithine

Modules complete in this genome
* Arginine biosynthesis, ornithine => arginine (M00844)

Related pathways
* Citrate cycle (TCA cycle); Pyrimidine metabolism; Alanine, aspartate and glutamate metabolism; Arginine and proline metabolism; D-Amino acid metabolism; Nitrogen metabolism
